One subsystem of EMBL GEMs Streptomyces thermovulgaris NRRL B 12375, a genome-scale metabolic model of Streptomyces thermovulgaris NRRL B 12375: 51 reactions and 25 genes.
The model file names no subsystems; reactions are grouped by the subsystem or pathway that their identifiers have in BiGG, VMH, KEGG or MetaCyc, so a group may be only a fragment of its pathway.

1. Acyl-CoA dehydrogenase (butanoyl-CoA), EC 1.3.99.3
   Butanoyl-CoA + FAD <-> Crotonoyl-CoA + FADH2  (cytosol)
   Genes: WP_067389027.1 or WP_086793345.1 or WP_086793983.1 or WP_086794014.1

2. 3-hydroxyacyl-CoA dehydratase (3-hydroxybutanoyl-CoA), EC 4.2.1.55
   (S)-3-Hydroxybutanoyl-CoA <-> Crotonoyl-CoA + H2O  (cytosol)
   Genes: WP_067396564.1 or WP_067397317.1 or WP_067397614.1 or WP_086791710.1 or WP_086793472.1 or WP_086793794.1

3. Acyl-CoA dehydrogenase (hexanoyl-CoA), EC 1.3.99.3
   FAD + Hexanoyl-CoA (n-C6:0CoA) <-> FADH2 + Trans-Hex-2-enoyl-CoA  (cytosol)
   Genes: WP_067389027.1 or WP_086793345.1 or WP_086793983.1 or WP_086794014.1

4. 3-hydroxyacyl-CoA dehydratase (3-hydroxyhexanoyl-CoA), EC 4.2.1.74
   (S)-3-Hydroxyhexanoyl-CoA <-> H2O + Trans-Hex-2-enoyl-CoA  (cytosol)
   Genes: WP_067390650.1 or WP_067396564.1 or WP_067397614.1 or WP_086791710.1 or WP_086793472.1 or WP_086793794.1

5. Acyl-CoA dehydrogenase (octanoyl-CoA), EC 1.3.99.3
   FAD + Octanoyl-CoA (n-C8:0CoA) <-> FADH2 + Trans-Oct-2-enoyl-CoA  (cytosol)
   Genes: WP_067389027.1 or WP_086793345.1 or WP_086793983.1 or WP_086794014.1

6. 3-hydroxyacyl-CoA dehydratase (3-hydroxyoctanoyl-CoA), EC 4.2.1.74
   (S)-3-Hydroxyoctanoyl-CoA <-> H2O + Trans-Oct-2-enoyl-CoA  (cytosol)
   Genes: WP_067390650.1 or WP_067396564.1 or WP_067397614.1 or WP_086791710.1 or WP_086793472.1 or WP_086793794.1

7. Acyl-CoA dehydrogenase (dodecanoyl-CoA), EC 1.3.99.3
   Dodecanoyl-CoA (n-C12:0CoA) + FAD -> Trans-Dodec-2-enoyl-CoA + FADH2  (cytosol)
   Genes: WP_067389027.1 or WP_086793345.1 or WP_086793983.1 or WP_086794014.1

8. 3-hydroxyacyl-CoA dehydratase (3-hydroxydodecanoyl-CoA), EC 4.2.1.74
   (S)-3-Hydroxydodecanoyl-CoA <-> Trans-Dodec-2-enoyl-CoA + H2O  (cytosol)
   Genes: WP_067396564.1 or WP_067397614.1 or WP_086791710.1 or WP_086793472.1 or WP_086793794.1

9. Acyl-CoA dehydrogenase (tetradecanoyl-CoA), EC 1.3.99.3
   FAD + Tetradecanoyl-CoA (n-C14:0CoA) <-> FADH2 + Trans-Tetradec-2-enoyl-CoA  (cytosol)
   Genes: WP_067389027.1 or WP_086793345.1 or WP_086793983.1 or WP_086794014.1

10. 3-cis-2-trans-enoyl-CoA isomerase, EC 5.3.3.8
   Tetradecenoyl-CoA (n-C14:1CoA) <-> Trans-Tetradec-2-enoyl-CoA  (cytosol)
   Genes: WP_067397614.1 or WP_086791710.1 or WP_086793472.1 or WP_086793794.1

11. 3-hydroxyacyl-CoA dehydratase (3-hydroxytetradecanoyl-CoA), EC 4.2.1.74
   (S)-3-Hydroxytetradecanoyl-CoA <-> H2O + Trans-Tetradec-2-enoyl-CoA  (cytosol)
   Genes: WP_067390650.1 or WP_067396564.1 or WP_067397614.1 or WP_086791710.1 or WP_086793472.1 or WP_086793794.1

12. Acyl-CoA dehydrogenase (octadecanoyl-CoA)
   FAD + Stearoyl-CoA (n-C18:0CoA) <-> FADH2 + Trans-Octadec-2-enoyl-CoA  (cytosol)
   Genes: WP_067389027.1 or WP_086793345.1 or WP_086793983.1 or WP_086794014.1

13. 3-cis-2-trans-enoyl-CoA isomerase, EC 5.3.3.8
   Octadecenoyl-CoA (n-C18:1CoA) <-> Trans-Octadec-2-enoyl-CoA  (cytosol)
   Genes: WP_067397614.1 or WP_086791710.1 or WP_086793472.1 or WP_086793794.1

14. 3-hydroxyacyl-CoA dehydratase (3-hydroxyoctadecanoyl-CoA), EC 4.2.1.134
   (S)-3-Hydroxyoctadecanoyl-CoA <-> H2O + Trans-Octadec-2-enoyl-CoA  (cytosol)
   Genes: WP_067396564.1 or WP_067397614.1 or WP_086791710.1 or WP_086793472.1 or WP_086793794.1

15. 3-cis-2-trans-enoyl-CoA isomerase, EC 5.3.3.8
   Hexadecenoyl-CoA (n-C16:1CoA) <-> Trans-Hexadec-2-enoyl-CoA  (cytosol)
   Genes: WP_067397614.1 or WP_086791710.1 or WP_086793472.1 or WP_086793794.1

16. Acyl-CoA dehydrogenase (hexadecanoyl-CoA), EC 1.3.99.3
   FAD + Palmitoyl-CoA (n-C16:0CoA) <-> FADH2 + Trans-Hexadec-2-enoyl-CoA  (cytosol)
   Genes: WP_067389027.1 or WP_086793345.1 or WP_086793983.1 or WP_086794014.1

17. 3-hydroxyacyl-CoA dehydratase (3-hydroxyhexadecanoyl-CoA), EC 4.2.1.74
   (S)-3-Hydroxyhexadecanoyl-CoA <-> H2O + Trans-Hexadec-2-enoyl-CoA  (cytosol)
   Genes: WP_067390650.1 or WP_067396564.1 or WP_067397614.1 or WP_086791710.1 or WP_086793472.1 or WP_086793794.1

18. Acetyl-CoA C-acetyltransferase, EC 2.3.1.9
   2 Acetyl-CoA <-> Acetoacetyl-CoA + CoA  (cytosol)
   Genes: WP_067390999.1 or WP_079129923.1 or WP_086793600.1 or WP_086794177.1

19. 3-hydroxyacyl-CoA dehydrogenase (acetoacetyl-CoA), EC 1.1.1.35
   Acetoacetyl-CoA + H+ + NADH <-> (S)-3-Hydroxybutanoyl-CoA + NAD+  (cytosol)
   Genes: WP_067396564.1 or WP_086791454.1 or WP_086792178.1

20. 3-hydroxyacyl-CoA dehydrogenase (acetoacetyl-CoA), EC 1.1.1.35
   (S)-3-Hydroxybutanoyl-CoA + NAD+ -> Acetoacetyl-CoA + H+ + NADH  (cytosol)
   Genes: WP_067396564.1

21. 3-ketoacyl-CoA thiolase, EC 2.3.1.9
   Acetoacetyl-CoA + CoA -> 2 Acetyl-CoA  (cytosol)
   Genes: WP_086793600.1

22. Acetyl-CoA C-acyltransferase (butanoyl-CoA) (r), EC 2.3.1.9
   Acetyl-CoA + Butanoyl-CoA <-> 3-Oxohexanoyl-CoA + CoA  (cytosol)
   Genes: WP_086793600.1

23. 3-hydroxyacyl-CoA dehydrogenase (3-oxohexanoyl-CoA), EC 1.1.1.35
   3-Oxohexanoyl-CoA + H+ + NADH <-> (S)-3-Hydroxyhexanoyl-CoA + NAD+  (cytosol)
   Genes: WP_067396564.1 or WP_086791454.1 or WP_086792178.1

24. 3-hydroxyacyl-CoA dehydrogenase (3-oxohexanoyl-CoA), EC 1.1.1.35
   (S)-3-Hydroxyhexanoyl-CoA + NAD+ -> 3-Oxohexanoyl-CoA + H+ + NADH  (cytosol)
   Genes: WP_067396564.1

25. Acetyl-CoA C-acyltransferase (hexanoyl-CoA) (r), EC 2.3.1.9
   Acetyl-CoA + Hexanoyl-CoA (n-C6:0CoA) <-> 3-Oxooctanoyl-CoA + CoA  (cytosol)
   Genes: WP_086793600.1

26. 3-hydroxyacyl-CoA dehydrogenase (3-oxooctanoyl-CoA), EC 1.1.1.35
   3-Oxooctanoyl-CoA + H+ + NADH <-> (S)-3-Hydroxyoctanoyl-CoA + NAD+  (cytosol)
   Genes: WP_067396564.1 or WP_086791454.1 or WP_086792178.1

27. 3-hydroxyacyl-CoA dehydrogenase (3-oxooctanoyl-CoA), EC 1.1.1.35
   (S)-3-Hydroxyoctanoyl-CoA + NAD+ -> 3-Oxooctanoyl-CoA + H+ + NADH  (cytosol)
   Genes: WP_067396564.1

28. Acetyl-CoA C-acyltransferase (octanoyl-CoA) (r), EC 2.3.1.9
   Acetyl-CoA + Octanoyl-CoA (n-C8:0CoA) <-> 3-Oxodecanoyl-CoA + CoA  (cytosol)
   Genes: WP_086793600.1

29. 3-hydroxyacyl-CoA dehydrogenase (3-oxodecanoyl-CoA), EC 1.1.1.35
   3-Oxodecanoyl-CoA + H+ + NADH <-> (S)-3-Hydroxydecanoyl-CoA + NAD+  (cytosol)
   Genes: WP_067396564.1 or WP_086791454.1 or WP_086792178.1

30. 3-hydroxyacyl-CoA dehydratase (3-hydroxydecanoyl-CoA), EC 4.2.1.74
   (S)-3-Hydroxydecanoyl-CoA <-> Trans-Dec-2-enoyl-CoA + H2O  (cytosol)
   Genes: WP_067390650.1 or WP_067396564.1 or WP_067397614.1 or WP_086791710.1 or WP_086793472.1 or WP_086793794.1

31. Acyl-CoA dehydrogenase (decanoyl-CoA), EC 1.3.99.3
   Decanoyl-CoA (n-C10:0CoA) + FAD <-> Trans-Dec-2-enoyl-CoA + FADH2  (cytosol)
   Genes: WP_067389027.1 or WP_086793345.1 or WP_086793983.1 or WP_086794014.1

32. 3-hydroxyacyl-CoA dehydrogenase (3-oxodecanoyl-CoA), EC 1.1.1.35
   (S)-3-Hydroxydecanoyl-CoA + NAD+ -> 3-Oxodecanoyl-CoA + H+ + NADH  (cytosol)
   Genes: WP_067396564.1

33. Acetyl-CoA C-acyltransferase (dodecanoyl-CoA) (r), EC 2.3.1.9
   Acetyl-CoA + Dodecanoyl-CoA (n-C12:0CoA) <-> 3-Oxotetradecanoyl-CoA + CoA  (cytosol)
   Genes: WP_086793600.1

34. 3-hydroxyacyl-CoA dehydrogenase (3-oxotetradecanoyl-CoA), EC 1.1.1.35
   3-Oxotetradecanoyl-CoA + H+ + NADH <-> (S)-3-Hydroxytetradecanoyl-CoA + NAD+  (cytosol)
   Genes: WP_067396564.1 or WP_086791454.1 or WP_086792178.1

35. 3-hydroxyacyl-CoA dehydrogenase (3-oxotetradecanoyl-CoA), EC 1.1.1.35
   (S)-3-Hydroxytetradecanoyl-CoA + NAD+ -> 3-Oxotetradecanoyl-CoA + H+ + NADH  (cytosol)
   Genes: WP_067396564.1

36. Acetyl-CoA C-acyltransferase (tetradecanoyl-CoA) (r), EC 2.3.1.9
   Acetyl-CoA + Tetradecanoyl-CoA (n-C14:0CoA) <-> 3-Oxohexadecanoyl-CoA + CoA  (cytosol)
   Genes: WP_086793600.1

37. 3-hydroxyacyl-CoA dehydrogenase (3-oxohexadecanoyl-CoA), EC 1.1.1.35
   3-Oxohexadecanoyl-CoA + H+ + NADH <-> (S)-3-Hydroxyhexadecanoyl-CoA + NAD+  (cytosol)
   Genes: WP_067396564.1 or WP_086791454.1 or WP_086792178.1

38. 3-hydroxyacyl-CoA dehydrogenase (3-oxohexadecanoyl-CoA), EC 1.1.1.35
   (S)-3-Hydroxyhexadecanoyl-CoA + NAD+ -> 3-Oxohexadecanoyl-CoA + H+ + NADH  (cytosol)
   Genes: WP_067396564.1

39. Acetyl-CoA acyltransferase (hexadecanoyl-CoA), (r)
   3-Oxooctadecanoyl-CoA + CoA <-> Acetyl-CoA + Palmitoyl-CoA (n-C16:0CoA)  (cytosol)
   Genes: WP_086793600.1

40. Acetyl-CoA carboxylase, EC 6.4.1.2
   Acetyl-CoA + ATP + Bicarbonate -> ADP + H+ + Malonyl-CoA + Phosphate  (cytosol)
   Genes: WP_067390159.1 and WP_086793388.1

41. Malonyl-CoA-ACP transacylase, EC 2.3.1.86
   Acyl carrier protein + Malonyl-CoA <-> CoA + Malonyl-[acyl-carrier protein]  (cytosol)
   Genes: WP_086791180.1

42. Beta-ketoacyl-ACP synthase, EC 2.3.1.86
   Acetyl-ACP + H+ + Malonyl-[acyl-carrier protein] -> Acyl carrier protein + Acetoacetyl-ACP + CO2  (cytosol)
   Genes: WP_067391188.1 or WP_067397411.1 or WP_086791275.1 or WP_086793185.1

43. Acetyl-CoA ACP transacylase, EC 2.3.1.86
   Acyl carrier protein + Acetyl-CoA <-> Acetyl-ACP + CoA  (cytosol)
   Genes: WP_067391188.1 or WP_086793185.1

44. Beta-ketoacyl-ACP synthase (2), EC 2.3.1.180
   Acetyl-CoA + H+ + Malonyl-[acyl-carrier protein] -> Acetoacetyl-ACP + CO2 + CoA  (cytosol)
   Genes: WP_067391188.1 or WP_086793185.1

45. 3-hydroxy-myristoyl-ACP synthesis
   Dodecanoyl-ACP (n-C12:0ACP) + 2 H+ + Malonyl-[acyl-carrier protein] + NADPH -> (R)-3-Hydroxytetradecanoyl-[acyl-carrier protein] + Acyl carrier protein + CO2 + NADP+  (cytosol)
   Genes: WP_067397411.1 and WP_067398920.1

46. Malonyl-ACP decarboxylase, EC 4.1.1.87
   H+ + Malonyl-[acyl-carrier protein] -> Acetyl-ACP + CO2  (cytosol)
   Genes: WP_067391188.1 or WP_067397411.1 or WP_086793185.1

47. Acetyl-CoA C-acyltransferase (decanoyl-CoA) (r), EC 2.3.1.9
   3-Oxododecanoyl-CoA + CoA -> Acetyl-CoA + Decanoyl-CoA (n-C10:0CoA)  (cytosol)
   Genes: WP_086793600.1

48. 3-hydroxyacyl-CoA dehydrogenase (3-oxododecanoyl-CoA), EC 1.1.1.35
   3-Oxododecanoyl-CoA + H+ + NADH <-> (S)-3-Hydroxydodecanoyl-CoA + NAD+  (cytosol)
   Genes: WP_067396564.1 or WP_086791454.1 or WP_086792178.1

49. 3-hydroxyacyl-CoA dehydrogenase (3-oxododecanoyl-CoA), EC 1.1.1.35
   (S)-3-Hydroxydodecanoyl-CoA + NAD+ -> 3-Oxododecanoyl-CoA + H+ + NADH  (cytosol)
   Genes: WP_067396564.1

50. 3-hydroxyacyl-CoA dehydrogenase (3-oxooctadecanoyl-CoA), peroxisomal, EC 1.1.1.35
   3-Oxooctadecanoyl-CoA + H+ + NADH <-> (S)-3-Hydroxyoctadecanoyl-CoA + NAD+  (cytosol)
   Genes: WP_067396564.1 or WP_086791454.1 or WP_086792178.1

51. 3-hydroxyacyl-CoA dehydrogenase (3-oxooctadecanoyl-CoA), EC 1.1.1.35
   (S)-3-Hydroxyoctadecanoyl-CoA + NAD+ -> 3-Oxooctadecanoyl-CoA + H+ + NADH  (cytosol)
   Genes: WP_067396564.1

Genes: WP_067390999.1, WP_079129923.1, WP_086793600.1, WP_086794177.1, WP_067390159.1, WP_086793388.1, WP_067389027.1, WP_086793345.1, WP_086793983.1, WP_086794014.1, WP_067391188.1, WP_086793185.1, WP_067397614.1, WP_086791710.1, WP_086793472.1, WP_086793794.1, WP_067396564.1, WP_067397317.1, WP_067390650.1, WP_086791454.1, WP_086792178.1, WP_067397411.1, WP_086791275.1, WP_067398920.1, WP_086791180.1

Subsystem: Membrane Lipid Metabolism